Protein glycosylation in Microbispora triticiradicis

Class: Protein modification. Proteins placed by automatic annotation (unreviewed entries).

Other members. Genes: FED44_21540 (A0A5R8YUC2), FED44_04675 (A0A5R8ZNK9)
